Butanoate metabolism - Cronobacter malonaticus LMG 23826
KEGG pathway cmj00650
Organism: Cronobacter malonaticus LMG 23826 (Prokaryotes > Bacteria > Enterobacteria > Cronobacter)
Projected from a reference pathway through KEGG orthologs, so not all of it need apply to this organism.
Class: Metabolism > Carbohydrate metabolism

GABA (gamma-Aminobutyrate) shunt (module M00027, partly present)
(1) L-Glutamate => 4-Aminobutanoate. Reaction R00261. No gene is listed for this step.
(2) 4-Aminobutanoate <=> Succinate semialdehyde. 4-Aminobutanoate + 2-Oxoglutarate <=> Succinate semialdehyde + L-Glutamate (R01648, EC 2.6.1.19). Catalysed by 4-aminobutyrate aminotransferase: AFK66_001135; 4-aminobutyrate aminotransferase / (S)-3-amino-2-methylpropionate transaminase / 5-aminovalerate transaminase: AFK66_007015.
(3) Succinate semialdehyde => Succinate. Succinate semialdehyde + NAD+ + H2O <=> Succinate + NADH + H+ (R00713, EC 1.2.1.16, 1.2.1.24). Catalysed by succinate-semialdehyde dehydrogenase / glutarate-semialdehyde dehydrogenase: gabD (AFK66_018130); succinate-semialdehyde dehydrogenase: AFK66_009605. Alternatively: Succinate semialdehyde + NADP+ + H2O <=> Succinate + NADPH + H+ (R00714, EC 1.2.1.16, 1.2.1.79). Catalysed by succinate-semialdehyde dehydrogenase / glutarate-semialdehyde dehydrogenase: gabD; succinate-semialdehyde dehydrogenase: AFK66_009605.

Further reactions
- Acetyl-CoA <=> Acetoacetyl-CoA. 2 Acetyl-CoA <=> CoA + Acetoacetyl-CoA (R00238, EC 2.3.1.9). Catalysed by acetyl-CoA C-acetyltransferase: AFK66_003430.
- Succinate <=> Fumarate. Quinone + Succinate <=> Hydroquinone + Fumarate (R02164, EC 1.3.5.1). Catalysed by succinate dehydrogenase flavoprotein subunit: sdhA (AFK66_013580); succinate dehydrogenase iron-sulfur subunit: sdhB (AFK66_013575); succinate dehydrogenase cytochrome b subunit: sdhC (AFK66_013590); succinate dehydrogenase membrane anchor subunit: sdhD (AFK66_013585); succinate dehydrogenase flavoprotein subunit: AFK66_002390; succinate dehydrogenase iron-sulfur subunit: AFK66_002385; succinate dehydrogenase subunit C: AFK66_002380; succinate dehydrogenase subunit D: AFK66_002375.
- Pyruvate => Acetyl-CoA. Acetyl-CoA + Formate <=> CoA + Pyruvate (R00212, EC 2.3.1.54). Catalysed by formate C-acetyltransferase: AFK66_012730.
- Pyruvate => (S)-2-Acetolactate. (S)-2-Acetolactate + CO2 <=> 2 Pyruvate (R00226, EC 2.2.1.6). Catalysed by acetolactate synthase I/II/III large subunit: AFK66_005245, AFK66_016190, AFK66_018915; acetolactate synthase I/III small subunit: ilvH (AFK66_016185); acetolactate synthase II small subunit: ilvM (AFK66_018910).
- (S)-2-Acetolactate => (R)-Acetoin. (S)-2-Acetolactate <=> (R)-Acetoin + CO2 (R02948, EC 4.1.1.5). Catalysed by acetolactate decarboxylase: AFK66_005240.
- (R)-Acetoin <=> (R,R)-Butane-2,3-diol. (R,R)-Butane-2,3-diol + NAD+ <=> (R)-Acetoin + NADH + H+ (R02946, EC 1.1.1.4). Catalysed by meso-butanediol dehydrogenase / (S,S)-butanediol dehydrogenase / diacetyl reductase: AFK66_005250.
- Diacetyl => (R)-Acetoin. (R)-Acetoin + NAD+ <=> Diacetyl + NADH + H+ (R02855, EC 1.1.1.303). Catalysed by meso-butanediol dehydrogenase / (S,S)-butanediol dehydrogenase / diacetyl reductase: AFK66_005250.
- Diacetyl => (S)-Acetoin. Diacetyl + NADH + H+ <=> (S)-Acetoin + NAD+ (R09078, EC 1.1.1.304). Catalysed by meso-butanediol dehydrogenase / (S,S)-butanediol dehydrogenase / diacetyl reductase: AFK66_005250; meso-butanediol dehydrogenase / (S,S)-butanediol dehydrogenase / diacetyl reductase: AFK66_009830.
- (S)-Acetoin <=> (S,S)-Butane-2,3-diol. (S,S)-Butane-2,3-diol + NAD+ <=> (S)-Acetoin + NADH + H+ (R03707, EC 1.1.1.76). Catalysed by meso-butanediol dehydrogenase / (S,S)-butanediol dehydrogenase / diacetyl reductase: AFK66_005250; meso-butanediol dehydrogenase / (S,S)-butanediol dehydrogenase / diacetyl reductase: AFK66_009830.
- Pyruvate => Acetyl-CoA. 2 Reduced ferredoxin + Acetyl-CoA + CO2 + 2 H+ <=> 2 Oxidized ferredoxin + Pyruvate + CoA (R01196, EC 1.2.7.1). Catalysed by pyruvate-ferredoxin/flavodoxin oxidoreductase: AFK66_008845.
- Butanal => Butanoyl-CoA. Butanal + CoA + NAD+ <=> Butanoyl-CoA + NADH + H+ (R01172, EC 1.2.1.10). Catalysed by acetaldehyde dehydrogenase / alcohol dehydrogenase: AFK66_008350.
- Crotonoyl-CoA <=> (S)-3-Hydroxybutanoyl-CoA. (S)-3-Hydroxybutanoyl-CoA <=> Crotonoyl-CoA + H2O (R03026, EC 4.2.1.17). Catalysed by 3-hydroxyacyl-CoA dehydrogenase / enoyl-CoA hydratase / 3-hydroxybutyryl-CoA epimerase: fadJ (AFK66_005820); 3-hydroxyacyl-CoA dehydrogenase / enoyl-CoA hydratase / 3-hydroxybutyryl-CoA epimerase / enoyl-CoA isomerase: fadB (AFK66_018555).
- (S)-3-Hydroxybutanoyl-CoA <=> Acetoacetyl-CoA. (S)-3-Hydroxybutanoyl-CoA + NAD+ <=> Acetoacetyl-CoA + NADH + H+ (R01975, EC 1.1.1.35). Catalysed by 3-hydroxyacyl-CoA dehydrogenase / enoyl-CoA hydratase / 3-hydroxybutyryl-CoA epimerase: fadJ; 3-hydroxyacyl-CoA dehydrogenase / enoyl-CoA hydratase / 3-hydroxybutyryl-CoA epimerase / enoyl-CoA isomerase: fadB.
- (S)-3-Hydroxybutanoyl-CoA <=> (R)-3-Hydroxybutanoyl-CoA (R03276, EC 5.1.2.3). Catalysed by 3-hydroxyacyl-CoA dehydrogenase / enoyl-CoA hydratase / 3-hydroxybutyryl-CoA epimerase: fadJ; 3-hydroxyacyl-CoA dehydrogenase / enoyl-CoA hydratase / 3-hydroxybutyryl-CoA epimerase / enoyl-CoA isomerase: fadB.
- 4-Hydroxybutanoic acid <=> Succinate semialdehyde. 4-Hydroxybutanoic acid + NAD+ <=> Succinate semialdehyde + NADH + H+ (R01644, EC 1.1.1.61). Catalysed by 4-hydroxybutyrate dehydrogenase / sulfolactaldehyde 3-reductase: AFK66_000210.
- meso-2,3-Butanediol <=> (R)-Acetoin. meso-2,3-Butanediol + NAD+ <=> (R)-Acetoin + NADH + H+ (R10505, EC 1.1.1.-). Catalysed by meso-butanediol dehydrogenase / (S,S)-butanediol dehydrogenase / diacetyl reductase: AFK66_005250; meso-butanediol dehydrogenase / (S,S)-butanediol dehydrogenase / diacetyl reductase: AFK66_009830.

Compounds on the reference map, across all species
Pyruvate; Acetyl-CoA; L-Glutamate; 2-Oxoglutarate; Succinate; Succinyl-CoA; Fumarate; Methanol; Butanoyl-CoA; Acetoacetate; Acetone; Succinate semialdehyde; Butanoic acid; Acetoacetyl-CoA; 4-Aminobutanoate; (S)-3-Hydroxy-3-methylglutaryl-CoA; (R)-Malate; Diacetyl; (R)-Acetoin; Crotonoyl-CoA; 4-Hydroxybutanoic acid; (R)-3-Hydroxybutanoate; (S)-3-Hydroxybutanoyl-CoA; Maleic acid; Butanal; (S)-Acetoin; Propan-2-ol; Vinylacetyl-CoA; Glutaconyl-1-CoA; Butanoylphosphate; 2-Hydroxyglutarate; (R,R)-Butane-2,3-diol; (S,S)-Butane-2,3-diol; 2-Hydroxyglutaryl-CoA; (R)-3-Hydroxybutanoyl-CoA; (R)-3-((R)-3-Hydroxybutanoyloxy)butanoate; (S)-2-Acetolactate; 1-Butanol; Poly-beta-hydroxybutyrate; 3-Butynoate; 3-Butyn-1-al; 3-Butyn-1-ol; 4-Hydroxybutyryl-CoA; Methyl acetate; meso-2,3-Butanediol; Propane; Butane

Related pathways
- Glycolysis / Gluconeogenesis; Citrate cycle (TCA cycle); Alanine, aspartate and glutamate metabolism; Arginine and proline metabolism; Pyruvate metabolism; Vitamin B6 metabolism
